One subsystem of AGORA2 Neisseria elongata subsp glycolytica ATCC 29315, a genome-scale metabolic model of Neisseria elongata subsp glycolytica ATCC 29315, version 2.01: 9 reactions and 12 genes.
Reactions are grouped by the subsystem they have in other AGORA2 strains.

reaction | equation | compartment | EC | gene rule | PMID
anthranilate synthase | chorismate + L-glutamine → anthranilate + L-glutamate + proton + Pyruvate | cytoplasm | 4.1.3.27 | 546263.3.1086_1.peg or 546263.3.2327_2.peg | -
anthranilate phosphoribosyltransferase | anthranilate + 5-Phospho-alpha-D-ribose 1-diphosphate → Diphosphate + N-(5-Phospho-D-ribosyl)anthranilate | cytoplasm | 2.4.2.18 | 546263.3.1865_5.peg | -
phosphoribosylanthranilate isomerase | N-(5-Phospho-D-ribosyl)anthranilate ⇌ 1-(2-Carboxyphenylamino)-1-deoxy-D-ribulose 5-phosphate | cytoplasm | 5.3.1.24 | 546263.3.867_6.peg | -
indole-3-glycerol-phosphate synthase | 1-(2-Carboxyphenylamino)-1-deoxy-D-ribulose 5-phosphate + proton → C-(3-Indolyl)-glycerol 3-phosphate + Carbon dioxide + Water | cytoplasm | 4.1.1.48 | 546263.3.1634_9.peg | -
tryptophan synthase (indoleglycerol phosphate) | C-(3-Indolyl)-glycerol 3-phosphate + L-serine → Glyceraldehyde 3-phosphate + Water + L-tryptophan | cytoplasm | 4.2.1.20 | 546263.3.1854_11.peg or 546263.3.414_10.peg | -
tryptophan transaminase | 2-Oxoglutarate + L-tryptophan ⇌ L-glutamate + Indolepyruvate | cytoplasm | 2.6.1.27 | 546263.3.peg.2403 | -
tryptophan synthase (indoleglycerol phosphate) | C-(3-Indolyl)-glycerol 3-phosphate → Glyceraldehyde 3-phosphate + Indole | cytoplasm | 4.1.2.8, 4.2.1.20 | 546263.3.peg.1854 or 546263.3.peg.414 | -
tryptophan synthase (indole) | Indole + L-serine → Water + L-tryptophan | cytoplasm | 4.2.1.122, 4.2.1.20 | 546263.3.peg.1854 or 546263.3.peg.414 | -
anthranilate synthase 2 | chorismate + Ammonium → anthranilate + Water + proton + Pyruvate | cytoplasm | 4.1.3.27 | 546263.3.peg.1086 or 546263.3.peg.2327 | -

Subsystem: Tryptophan metabolism